# Butanoate metabolism - Chenopodium quinoa (quinoa)
KEGG pathway cqi00650
Organism: Chenopodium quinoa (quinoa) (Eukaryotes > Plants > Eudicots > Goosefoot family)
Projected from a reference pathway through KEGG orthologs, so not all of it need apply to this organism.
Only part of this genome's gene assignments is listed here.
Class: Metabolism > Carbohydrate metabolism

[GABA (gamma-Aminobutyrate) shunt (module M00027, complete in this genome)]
(1) L-Glutamate => 4-Aminobutanoate. L-Glutamate <=> 4-Aminobutanoate + CO2 (R00261, EC 4.1.1.15). Catalysed by glutamate decarboxylase: 110681893, 110681895, 110695061, 110695063, 110718614, 110733228, 110733955, 110740036.
(2) 4-Aminobutanoate <=> Succinate semialdehyde. 4-Aminobutanoate + Pyruvate <=> Succinate semialdehyde + L-Alanine (R10178, EC 2.6.1.96). Catalysed by 4-aminobutyrate---pyruvate transaminase: 110681943, 110681944, 110695106.
(3) Succinate semialdehyde => Succinate. Succinate semialdehyde + NAD+ + H2O <=> Succinate + NADH + H+ (R00713, EC 1.2.1.24). Catalysed by succinate-semialdehyde dehydrogenase, mitochondrial: 110695411, 110711850.

[Ketone body biosynthesis, acetyl-CoA => acetoacetate/3-hydroxybutyrate/acetone (module M00088, partly present)]
(1) Acetyl-CoA <=> Acetoacetyl-CoA. 2 Acetyl-CoA <=> CoA + Acetoacetyl-CoA (R00238, EC 2.3.1.9). Catalysed by acetyl-CoA C-acetyltransferase: 110707017, 110712141, 110730839, 110735521.
(2) Acetoacetyl-CoA + Acetyl-CoA => (S)-3-Hydroxy-3-methylglutaryl-CoA. (S)-3-Hydroxy-3-methylglutaryl-CoA + CoA <=> Acetyl-CoA + H2O + Acetoacetyl-CoA (R01978, EC 2.3.3.10). Catalysed by hydroxymethylglutaryl-CoA synthase: 110719437.
(3) (S)-3-Hydroxy-3-methylglutaryl-CoA => Acetoacetate + Acetyl-CoA. (S)-3-Hydroxy-3-methylglutaryl-CoA <=> Acetyl-CoA + Acetoacetate (R01360, EC 4.1.3.4). Catalysed by hydroxymethylglutaryl-CoA lyase: 110710537.
(4) Acetoacetate <=> (R)-3-Hydroxybutanoate. Reaction R01361.
(5) From the product of step 3: Acetoacetate => Acetone. Reaction R01366.

[Further reactions]
- Pyruvate => (S)-2-Acetolactate. (S)-2-Acetolactate + CO2 <=> 2 Pyruvate (R00226, EC 2.2.1.6). Catalysed by acetolactate synthase I/III small subunit: 110736370.
- Butanoic acid => Butanoyl-CoA. ATP + Butanoic acid + CoA <=> AMP + Diphosphate + Butanoyl-CoA (R01176, EC 6.2.1.2). Catalysed by acetate/butyrate---CoA ligase: 110692320, 110697212, 110738064.
- Crotonoyl-CoA <=> (S)-3-Hydroxybutanoyl-CoA. (S)-3-Hydroxybutanoyl-CoA <=> Crotonoyl-CoA + H2O (R03026, EC 4.2.1.17). Catalysed by enoyl-CoA hydratase: 110697293, 110738220.
- (S)-3-Hydroxybutanoyl-CoA <=> Acetoacetyl-CoA. (S)-3-Hydroxybutanoyl-CoA + NADP+ <=> Acetoacetyl-CoA + NADPH + H+ (R01976, EC 1.1.1.157). Catalysed by 3-hydroxybutyryl-CoA dehydrogenase: 110690302.
- 2-Oxoglutarate => 2-Hydroxyglutarate. 2-Hydroxyglutarate + FAD <=> 2-Oxoglutarate + FADH2 (R03534, EC 1.1.99.2). Catalysed by 2-hydroxyglutarate dehydrogenase: 110711721, 110714898.
- 4-Hydroxybutanoic acid <=> Succinate semialdehyde. 4-Hydroxybutanoic acid + NADP+ <=> Succinate semialdehyde + H+ + NADPH (R09281, EC 1.1.1.-). Catalysed by glyoxylate/succinic semialdehyde reductase: 110684333, 110719870, 110727491.

[Modules complete in this genome]
- GABA (gamma-Aminobutyrate) shunt (M00027)
